CMP-3-deoxy-D-manno-octulosonate biosynthesis in Kerstersia gyiorum

Class: Nucleotide-sugar biosynthesis. Proteins placed by automatic annotation (unreviewed entries).

Sub-pathway: CMP-3-deoxy-D-manno-octulosonate from 3-deoxy-D-manno-octulosonate and CTP
Step 1 of 1: 3-deoxy-manno-octulosonate cytidylyltransferase (EC 2.7.7.38). Genes: kdsB (AAV32_00675, A0A171KVH5)
  3-deoxy-alpha-D-manno-oct-2-ulosonate + CTP = CMP-3-deoxy-beta-D-manno-octulosonate + diphosphate [RHEA:23448]
